# alpha-Linolenic acid metabolism - Eurytemora carolleeae
KEGG pathway eaf00592
Organism: Eurytemora carolleeae (Eukaryotes > Animals > other Arthropods > Crustaceans)
Genes are placed on KEGG's reference pathway by orthology. The organism may not use every step.
Class: Metabolism > Lipid metabolism

[Reactions]
- OPC8-CoA => trans-2-Enoyl-OPC8-CoA. OPC8-CoA + FAD <=> trans-2-Enoyl-OPC8-CoA + FADH2 (R07888, EC 1.3.3.6). Catalysed by acyl-CoA oxidase: 111698136, 111699835, 111707089, 111707190, 111715823.
- OPC6-CoA => trans-2-Enoyl-OPC6-CoA. OPC6-CoA + FAD <=> trans-2-Enoyl-OPC6-CoA + FADH2 (R07892, EC 1.3.3.6). Catalysed by acyl-CoA oxidase: 111698136, 111699835, 111707089, 111707190, 111715823.
- OPC4-CoA => trans-2-Enoyl-OPC4-CoA. OPC4-CoA + FAD <=> trans-2-Enoyl-OPC4-CoA + FADH2 (R07896, EC 1.3.3.6). Catalysed by acyl-CoA oxidase: 111698136, 111699835, 111707089, 111707190, 111715823.
- Phosphatidylcholine => (9Z,12Z,15Z)-Octadecatrienoic acid. Phosphatidylcholine + H2O <=> 1-Acyl-sn-glycero-3-phosphocholine + (9Z,12Z,15Z)-Octadecatrienoic acid (R07859, EC 3.1.1.4). Catalysed by secretory phospholipase A2: GXIVsPLA2 (111697583), 111706257, 111708238, 111711922, 111716294; phospholipase B1, membrane-associated: 111697031; calcium-independent phospholipase A2: iPLA2-VIA (111710089).
